RNA processing > RNA modification > mRNA methylation > N6-methyladenosine demethylation
Phyllostachys edulis, MapMan bin assignment (PLAZA 5.0)

Identifier: 16.5.8.3
Parent bin: RNA processing > RNA modification > mRNA methylation
Child terms with annotated genes: RNA processing > RNA modification > mRNA methylation > N6-methyladenosine demethylation > demethylase (ALKBH9) (3); RNA processing > RNA modification > mRNA methylation > N6-methyladenosine demethylation > demethylase (ALKBH10) (2)

RNA processing > RNA modification > mRNA methylation > N6-methyladenosine demethylation > demethylase (ALKBH9) (3):
- PH02Gene00238
- PH02Gene12989
- PH02Gene20285

RNA processing > RNA modification > mRNA methylation > N6-methyladenosine demethylation > demethylase (ALKBH10) (2):
- PH02Gene16712
- PH02Gene49099
